Organism: Brassica oleracea
Source: MapMan bin assignment (PLAZA 5.0)

Genes assigned to this bin (2):
- BolC3t15998H
- BolC9t53193H

MapMan bin: Photosynthesis > photophosphorylation > cytochrome b6/f complex > Rieske iron-sulfur component PetC
Identifier: 1.1.2.3
Parent bin: Photosynthesis > photophosphorylation > cytochrome b6/f complex
